Pathway: Glycerophospholipid metabolism - Grimontia hollisae
KEGG pathway gho00564
Organism: Grimontia hollisae (Prokaryotes > Bacteria > other Gammaproteobacteria > Grimontia)
Genes are placed on KEGG's reference pathway by orthology. The organism may not use every step.
Class: Metabolism > Lipid metabolism

[Phosphatidylethanolamine (PE) biosynthesis, PA => PS => PE (module M00093, complete in this genome)]
1) Phosphatidate => CDP-diacylglycerol. CTP + Phosphatidate <=> Diphosphate + CDP-diacylglycerol (R01799, EC 2.7.7.41). Catalysed by phosphatidate cytidylyltransferase: AL542_06080.
2) CDP-diacylglycerol => Phosphatidylserine. CDP-diacylglycerol + L-Serine <=> CMP + Phosphatidylserine (R01800, EC 2.7.8.8). Catalysed by CDP-diacylglycerol---serine O-phosphatidyltransferase: AL542_10465.
3) Phosphatidylserine => Phosphatidylethanolamine. Phosphatidylserine <=> Phosphatidylethanolamine + CO2 (R02055, EC 4.1.1.65). Catalysed by phosphatidylserine decarboxylase: psd (AL542_11130).

[Further reactions]
- 1,2-Diacyl-sn-glycerol => Phosphatidate. ATP + 1,2-Diacyl-sn-glycerol <=> ADP + Phosphatidate (R02240, EC 2.7.1.107). Catalysed by diacylglycerol kinase (ATP): AL542_00415.
- sn-Glycero-3-phosphocholine => sn-Glycerol 3-phosphate + Choline. sn-Glycero-3-phosphocholine + H2O <=> Choline + sn-Glycerol 3-phosphate (R01030, EC 3.1.4.46). Catalysed by glycerophosphoryl diester phosphodiesterase: AL542_17295, AL542_18145.
- sn-Glycerol 3-phosphate <=> Glycerone phosphate. sn-Glycerol 3-phosphate + NAD+ <=> Glycerone phosphate + NADH + H+ (R00842, EC 1.1.1.94). Catalysed by glycerol-3-phosphate dehydrogenase (NAD(P)+): AL542_08605.
- 1-Acyl-sn-glycerol 3-phosphate => Phosphatidate. Phosphatidate + CoA <=> 1-Acyl-sn-glycerol 3-phosphate + Acyl-CoA (R02241, EC 2.3.1.51). Catalysed by 1-acyl-sn-glycerol-3-phosphate acyltransferase: AL542_12015.
- sn-Glycerol 3-phosphate <=> Glycerone phosphate. sn-Glycerol 3-phosphate + NADP+ <=> Glycerone phosphate + NADPH + H+ (R00844, EC 1.1.1.94). Catalysed by glycerol-3-phosphate dehydrogenase (NAD(P)+): AL542_08605.
- sn-Glycerol 3-phosphate <=> Glycerone phosphate. sn-Glycerol 3-phosphate + FAD <=> Glycerone phosphate + FADH2 (R00848, EC 1.1.5.3). Catalysed by glycerol-3-phosphate dehydrogenase: AL542_17380, AL542_09165; glycerol-3-phosphate dehydrogenase subunit B: AL542_17385; glycerol-3-phosphate dehydrogenase subunit C: glpC (AL542_17390).
- sn-Glycerol 3-phosphate => 1-Acyl-sn-glycerol 3-phosphate. sn-Glycerol 3-phosphate + Acyl-CoA <=> 1-Acyl-sn-glycerol 3-phosphate + CoA (R00851, EC 2.3.1.15). Catalysed by glycerol-3-phosphate O-acyltransferase: AL542_09145.
- sn-Glycerol 3-phosphate => CDP-glycerol. CTP + sn-Glycerol 3-phosphate <=> Diphosphate + CDP-glycerol (R00856, EC 2.7.7.39). Catalysed by glycerol-3-phosphate cytidylyltransferase: tagD (AL542_05075).
- sn-Glycerol 3-phosphate => 1-Acyl-sn-glycerol 3-phosphate. Acyl phosphate + sn-Glycerol 3-phosphate <=> 1-Acyl-sn-glycerol 3-phosphate + Orthophosphate (R12241, EC 2.3.1.275). Catalysed by acyl phosphate:glycerol-3-phosphate acyltransferase: AL542_11905.
- sn-Glycero-3-phosphoethanolamine => Ethanolamine + sn-Glycerol 3-phosphate. sn-Glycero-3-phosphoethanolamine + H2O <=> Ethanolamine + sn-Glycerol 3-phosphate (R01470, EC 3.1.4.46). Catalysed by glycerophosphoryl diester phosphodiesterase: AL542_17295, AL542_18145.
- CDP-diacylglycerol => Phosphatidylglycerophosphate. CDP-diacylglycerol + sn-Glycerol 3-phosphate <=> CMP + Phosphatidylglycerophosphate (R01801, EC 2.7.8.5). Catalysed by CDP-diacylglycerol---glycerol-3-phosphate 3-phosphatidyltransferase: pgsA (AL542_15825).
- Phosphatidylglycerophosphate => Phosphatidylglycerol. Phosphatidylglycerophosphate + H2O <=> Phosphatidylglycerol + Orthophosphate (R02029, EC 3.1.3.27). Catalysed by phosphatidylglycerophosphatase A: AL542_13165.
- Phosphatidylglycerol => Cardiolipin. 2 Phosphatidylglycerol <=> Cardiolipin + Glycerol (R07390, EC 2.7.8.-). Catalysed by cardiolipin synthase A/B: cls (AL542_03810).
- Phosphatidylglycerol => Cardiolipin. Phosphatidylglycerol + Phosphatidylethanolamine <=> Cardiolipin + Ethanolamine (R11062, EC 2.7.8.-). Catalysed by cardiolipin synthase C: AL542_00020.

[Other genes on the map]
- AL542_01245: alpha/beta hydrolase [K01048; EC 3.1.1.5]
- AL542_09245: lysophospholipase [K01048; EC 3.1.1.5]

[Modules complete in this genome]
- Phosphatidylethanolamine (PE) biosynthesis, PA => PS => PE (M00093)
